Urate degradation in Fusarium poae

Class: Purine metabolism. Proteins placed by automatic annotation (unreviewed entries).

Sub-pathway: (S)-allantoin from urate
Step 1 of 3: factor independent urate hydroxylase (EC 1.7.3.3). Genes: FPOA_05993 (A0A1B8AY96)
  urate + O2 + H2O = 5-hydroxyisourate + H2O2 [RHEA:21368]
